L-cysteine biosynthesis in Clostridium cadaveris

Class: Amino-acid biosynthesis. Proteins placed by automatic annotation (unreviewed entries).

Sub-pathway: L-cysteine from L-serine
Step 1 of 2: serine O-acetyltransferase (EC 2.3.1.30). Genes: SAMN04487885_10575 (A0A1I2KC95)
  L-serine + acetyl-CoA = O-acetyl-L-serine + CoA [RHEA:24560]
Step 2 of 2: cysteine synthase (EC 2.5.1.47). Genes: SAMN04487885_10576 (A0A1I2KC41)
  O-acetyl-L-serine + hydrogen sulfide = L-cysteine + acetate [RHEA:14829]
